Membrane Lipid Metabolism in Acidaminococcus timonensis Marseille P2764
Subsystem of EMBL GEMs Acidaminococcus timonensis Marseille P2764, a genome-scale metabolic model of Acidaminococcus timonensis Marseille P2764. It holds 43 reactions and 10 genes.
The model file names no subsystems; reactions are grouped by the subsystem or pathway that their identifiers have in BiGG, VMH, KEGG or MetaCyc, so a group may be only a fragment of its pathway.

1. Acetyl-CoA C-acyltransferase (decanoyl-CoA) (r) (ACACT5r), EC 2.3.1.9
   3-Oxododecanoyl-CoA + CoA -> Acetyl-CoA + Decanoyl-CoA (n-C10:0CoA)  (cytosol)
   Genes: BQ5462_RS04195 [WP_083378063_1]

2. Acetyl-CoA C-acetyltransferase (ACACT1r), EC 2.3.1.9
   2 Acetyl-CoA <-> Acetoacetyl-CoA + CoA  (cytosol)
   Genes: BQ5462_RS06020 [WP_071142480_1] or BQ5462_RS04195 [WP_083378063_1]

3. 3-hydroxyacyl-CoA dehydrogenase (acetoacetyl-CoA) (HACD1), EC 1.1.1.35
   Acetoacetyl-CoA + H+ + NADH <-> (S)-3-Hydroxybutanoyl-CoA + NAD+  (cytosol)
   Genes: BQ5462_RS06030 [WP_071142482_1] or BQ5462_RS10920 [WP_076978293_1]

4. 3-hydroxyacyl-CoA dehydratase (3-hydroxybutanoyl-CoA) (ECOAH1), EC 4.2.1.55
   (S)-3-Hydroxybutanoyl-CoA <-> Crotonoyl-CoA + H2O  (cytosol)
   Genes: BQ5462_RS06035 [WP_071142483_1]

5. Acyl-CoA dehydrogenase (butanoyl-CoA) (ACOAD1f), EC 1.3.99.3
   Butanoyl-CoA + FAD <-> Crotonoyl-CoA + FADH2  (cytosol)
   Genes: BQ5462_RS11555 [WP_076978305_1]

6. Acetyl-CoA C-acyltransferase (butanoyl-CoA) (r) (ACACT2r), EC 2.3.1.9
   Acetyl-CoA + Butanoyl-CoA <-> 3-Oxohexanoyl-CoA + CoA  (cytosol)
   Genes: BQ5462_RS06020 [WP_071142480_1] or BQ5462_RS04195 [WP_083378063_1]

7. 3-hydroxyacyl-CoA dehydrogenase (3-oxohexanoyl-CoA) (HACD2), EC 1.1.1.35
   3-Oxohexanoyl-CoA + H+ + NADH <-> (S)-3-Hydroxyhexanoyl-CoA + NAD+  (cytosol)
   Genes: BQ5462_RS06030 [WP_071142482_1] or BQ5462_RS10920 [WP_076978293_1]

8. 3-hydroxyacyl-CoA dehydratase (3-hydroxyhexanoyl-CoA) (ECOAH2), EC 4.2.1.74
   (S)-3-Hydroxyhexanoyl-CoA <-> H2O + Trans-Hex-2-enoyl-CoA  (cytosol)
   Genes: BQ5462_RS06035 [WP_071142483_1]

9. Acyl-CoA dehydrogenase (hexanoyl-CoA) (ACOAD2f), EC 1.3.99.3
   FAD + Hexanoyl-CoA (n-C6:0CoA) <-> FADH2 + Trans-Hex-2-enoyl-CoA  (cytosol)
   Genes: BQ5462_RS11555 [WP_076978305_1]

10. Acetyl-CoA C-acyltransferase (hexanoyl-CoA) (r) (ACACT3r), EC 2.3.1.9
   Acetyl-CoA + Hexanoyl-CoA (n-C6:0CoA) <-> 3-Oxooctanoyl-CoA + CoA  (cytosol)
   Genes: BQ5462_RS04195 [WP_083378063_1]

11. 3-hydroxyacyl-CoA dehydrogenase (3-oxooctanoyl-CoA) (HACD3), EC 1.1.1.35
   3-Oxooctanoyl-CoA + H+ + NADH <-> (S)-3-Hydroxyoctanoyl-CoA + NAD+  (cytosol)
   Genes: BQ5462_RS06030 [WP_071142482_1] or BQ5462_RS10920 [WP_076978293_1]

12. 3-hydroxyacyl-CoA dehydratase (3-hydroxyoctanoyl-CoA) (ECOAH3), EC 4.2.1.74
   (S)-3-Hydroxyoctanoyl-CoA <-> H2O + Trans-Oct-2-enoyl-CoA  (cytosol)
   Genes: BQ5462_RS06035 [WP_071142483_1]

13. Acyl-CoA dehydrogenase (octanoyl-CoA) (ACOAD3f), EC 1.3.99.3
   FAD + Octanoyl-CoA (n-C8:0CoA) <-> FADH2 + Trans-Oct-2-enoyl-CoA  (cytosol)
   Genes: BQ5462_RS11555 [WP_076978305_1]

14. Acetyl-CoA C-acyltransferase (octanoyl-CoA) (r) (ACACT4r), EC 2.3.1.9
   Acetyl-CoA + Octanoyl-CoA (n-C8:0CoA) <-> 3-Oxodecanoyl-CoA + CoA  (cytosol)
   Genes: BQ5462_RS04195 [WP_083378063_1]

15. 3-hydroxyacyl-CoA dehydrogenase (3-oxodecanoyl-CoA) (HACD4), EC 1.1.1.35
   3-Oxodecanoyl-CoA + H+ + NADH <-> (S)-3-Hydroxydecanoyl-CoA + NAD+  (cytosol)
   Genes: BQ5462_RS06030 [WP_071142482_1] or BQ5462_RS10920 [WP_076978293_1]

16. 3-hydroxyacyl-CoA dehydratase (3-hydroxydecanoyl-CoA) (ECOAH4), EC 4.2.1.74
   (S)-3-Hydroxydecanoyl-CoA <-> Trans-Dec-2-enoyl-CoA + H2O  (cytosol)
   Genes: BQ5462_RS06035 [WP_071142483_1]

17. Acyl-CoA dehydrogenase (decanoyl-CoA) (ACOAD4f), EC 1.3.99.3
   Decanoyl-CoA (n-C10:0CoA) + FAD <-> Trans-Dec-2-enoyl-CoA + FADH2  (cytosol)
   Genes: BQ5462_RS11555 [WP_076978305_1]

18. Acetyl-CoA C-acyltransferase (dodecanoyl-CoA) (r) (ACACT6r), EC 2.3.1.9
   Acetyl-CoA + Dodecanoyl-CoA (n-C12:0CoA) <-> 3-Oxotetradecanoyl-CoA + CoA  (cytosol)
   Genes: BQ5462_RS04195 [WP_083378063_1]

19. 3-hydroxyacyl-CoA dehydrogenase (3-oxotetradecanoyl-CoA) (HACD6), EC 1.1.1.35
   3-Oxotetradecanoyl-CoA + H+ + NADH <-> (S)-3-Hydroxytetradecanoyl-CoA + NAD+  (cytosol)
   Genes: BQ5462_RS06030 [WP_071142482_1] or BQ5462_RS10920 [WP_076978293_1]

20. 3-hydroxyacyl-CoA dehydratase (3-hydroxytetradecanoyl-CoA) (ECOAH6), EC 4.2.1.74
   (S)-3-Hydroxytetradecanoyl-CoA <-> H2O + Trans-Tetradec-2-enoyl-CoA  (cytosol)
   Genes: BQ5462_RS06035 [WP_071142483_1]

21. Acyl-CoA dehydrogenase (tetradecanoyl-CoA) (ACOAD6f), EC 1.3.99.3
   FAD + Tetradecanoyl-CoA (n-C14:0CoA) <-> FADH2 + Trans-Tetradec-2-enoyl-CoA  (cytosol)
   Genes: BQ5462_RS11555 [WP_076978305_1]

22. 3-cis-2-trans-enoyl-CoA isomerase (CTECOAI6), EC 5.3.3.8
   Tetradecenoyl-CoA (n-C14:1CoA) <-> Trans-Tetradec-2-enoyl-CoA  (cytosol)
   Genes: BQ5462_RS06035 [WP_071142483_1]

23. Acetyl-CoA C-acyltransferase (tetradecanoyl-CoA) (r) (ACACT7r), EC 2.3.1.9
   Acetyl-CoA + Tetradecanoyl-CoA (n-C14:0CoA) <-> 3-Oxohexadecanoyl-CoA + CoA  (cytosol)
   Genes: BQ5462_RS04195 [WP_083378063_1]

24. 3-hydroxyacyl-CoA dehydrogenase (3-oxohexadecanoyl-CoA) (HACD7), EC 1.1.1.35
   3-Oxohexadecanoyl-CoA + H+ + NADH <-> (S)-3-Hydroxyhexadecanoyl-CoA + NAD+  (cytosol)
   Genes: BQ5462_RS06030 [WP_071142482_1] or BQ5462_RS10920 [WP_076978293_1]

25. 3-hydroxyacyl-CoA dehydratase (3-hydroxyhexadecanoyl-CoA) (ECOAH7), EC 4.2.1.74
   (S)-3-Hydroxyhexadecanoyl-CoA <-> H2O + Trans-Hexadec-2-enoyl-CoA  (cytosol)
   Genes: BQ5462_RS06035 [WP_071142483_1]

26. Acyl-CoA dehydrogenase (hexadecanoyl-CoA) (ACOAD7f), EC 1.3.99.3
   FAD + Palmitoyl-CoA (n-C16:0CoA) <-> FADH2 + Trans-Hexadec-2-enoyl-CoA  (cytosol)
   Genes: BQ5462_RS11555 [WP_076978305_1]

27. 3-cis-2-trans-enoyl-CoA isomerase (CTECOAI7), EC 5.3.3.8
   Hexadecenoyl-CoA (n-C16:1CoA) <-> Trans-Hexadec-2-enoyl-CoA  (cytosol)
   Genes: BQ5462_RS06035 [WP_071142483_1]

28. Acetyl-CoA acyltransferase (hexadecanoyl-CoA), (r) (ACACT8r)
   3-Oxooctadecanoyl-CoA + CoA <-> Acetyl-CoA + Palmitoyl-CoA (n-C16:0CoA)  (cytosol)

29. Acetyl-CoA carboxylase (ACCOAC), EC 6.4.1.2
   Acetyl-CoA + ATP + Bicarbonate -> ADP + H+ + Malonyl-CoA + Phosphate  (cytosol)

30. Malonyl-CoA-ACP transacylase (MCOATA), EC 2.3.1.86
   Acyl carrier protein + Malonyl-CoA <-> CoA + Malonyl-[acyl-carrier protein]  (cytosol)
   Genes: fabD [WP_071142365_1] or (BQ5462_RS05320 [WP_012938736_1] and fabD [WP_071142365_1])

31. Fatty acid biosynthesis (n-C12:0) (C120SN)
   Acetoacetyl-ACP + 14 H+ + 4 Malonyl-[acyl-carrier protein] + 10 NADPH -> 4 Acyl carrier protein + 4 CO2 + Dodecanoyl-ACP (n-C12:0ACP) + 5 H2O + 10 NADP+  (cytosol)

32. Acetyl-CoA ACP transacylase (ACOATA), EC 2.3.1.86
   Acyl carrier protein + Acetyl-CoA <-> Acetyl-ACP + CoA  (cytosol)
   Genes: BQ5462_RS05305 [WP_071142364_1] or fabF [WP_071143313_1]

33. Beta-ketoacyl-ACP synthase (KAS14), EC 2.3.1.86
   Acetyl-ACP + H+ + Malonyl-[acyl-carrier protein] -> Acyl carrier protein + Acetoacetyl-ACP + CO2  (cytosol)
   Genes: BQ5462_RS05305 [WP_071142364_1] or fabF [WP_071143313_1]

34. Fatty acid biosynthesis (n-C14:1) (C141SN)
   Acetoacetyl-ACP + 16 H+ + 5 Malonyl-[acyl-carrier protein] + 11 NADPH -> 5 Acyl carrier protein + 5 CO2 + 6 H2O + 11 NADP+ + Cis-tetradec-7-enoyl-[acyl-carrier protein] (n-C14:1)  (cytosol)

35. Beta-ketoacyl-ACP synthase (2) (KAS15), EC 2.3.1.180
   Acetyl-CoA + H+ + Malonyl-[acyl-carrier protein] -> Acetoacetyl-ACP + CO2 + CoA  (cytosol)
   Genes: BQ5462_RS05305 [WP_071142364_1] or fabF [WP_071143313_1]

36. Malonyl-ACP decarboxylase (MACPD), EC 4.1.1.87
   H+ + Malonyl-[acyl-carrier protein] -> Acetyl-ACP + CO2  (cytosol)
   Genes: BQ5462_RS05305 [WP_071142364_1] or fabF [WP_071143313_1]

37. Acyl-CoA dehydrogenase (dodecanoyl-CoA) (ACOAD5f), EC 1.3.99.3
   Dodecanoyl-CoA (n-C12:0CoA) + FAD -> Trans-Dodec-2-enoyl-CoA + FADH2  (cytosol)
   Genes: BQ5462_RS11555 [WP_076978305_1]

38. 3-hydroxyacyl-CoA dehydratase (3-hydroxydodecanoyl-CoA) (ECOAH5), EC 4.2.1.74
   (S)-3-Hydroxydodecanoyl-CoA <-> Trans-Dodec-2-enoyl-CoA + H2O  (cytosol)
   Genes: BQ5462_RS06035 [WP_071142483_1]

39. Acyl-CoA dehydrogenase (octadecanoyl-CoA) (ACOAD8f)
   FAD + Stearoyl-CoA (n-C18:0CoA) <-> FADH2 + Trans-Octadec-2-enoyl-CoA  (cytosol)
   Genes: BQ5462_RS11555 [WP_076978305_1]

40. 3-cis-2-trans-enoyl-CoA isomerase (CTECOAI8), EC 5.3.3.8
   Octadecenoyl-CoA (n-C18:1CoA) <-> Trans-Octadec-2-enoyl-CoA  (cytosol)
   Genes: BQ5462_RS06035 [WP_071142483_1]

41. 3-hydroxyacyl-CoA dehydratase (3-hydroxyoctadecanoyl-CoA) (ECOAH8), EC 4.2.1.134
   (S)-3-Hydroxyoctadecanoyl-CoA <-> H2O + Trans-Octadec-2-enoyl-CoA  (cytosol)
   Genes: BQ5462_RS06035 [WP_071142483_1]

42. 3-hydroxyacyl-CoA dehydrogenase (3-oxododecanoyl-CoA) (HACD5), EC 1.1.1.35
   3-Oxododecanoyl-CoA + H+ + NADH <-> (S)-3-Hydroxydodecanoyl-CoA + NAD+  (cytosol)
   Genes: BQ5462_RS06030 [WP_071142482_1] or BQ5462_RS10920 [WP_076978293_1]

43. 3-hydroxyacyl-CoA dehydrogenase (3-oxooctadecanoyl-CoA), peroxisomal (HACD8), EC 1.1.1.35
   3-Oxooctadecanoyl-CoA + H+ + NADH <-> (S)-3-Hydroxyoctadecanoyl-CoA + NAD+  (cytosol)
   Genes: BQ5462_RS06030 [WP_071142482_1] or BQ5462_RS10920 [WP_076978293_1]

Genes: BQ5462_RS06020, BQ5462_RS04195, BQ5462_RS11555, BQ5462_RS05305, fabF, BQ5462_RS06035, BQ5462_RS06030, BQ5462_RS10920, fabD, BQ5462_RS05320